pAo_NRRL_3488 (panAsp-GEM): Drain reactions (Secondary metabolites)
Organism: Aspergillus oryzae
8 reactions.

Boundary reactions, cytoplasm, leaves the system: penicillin G; aflatoxin B1; aflatoxin G1; aflatoxin B2; aflatoxin G2; alpha-amylase; hydrogen.

Boundary reactions, extracellular, leaves the system: H2O.